# ABC transporters - Pseudomonas oryziphila
KEGG pathway pory02010
Organism: Pseudomonas oryziphila (Prokaryotes > Bacteria > other Gammaproteobacteria > Pseudomonas)
Genes are placed on KEGG's reference pathway by orthology. The organism may not use every step.
Class: Environmental Information Processing > Membrane transport

Interactions and regulation (reference wiring, genes placed by orthology)
- Key: -> activation, -| inhibition, => induced expression, =| repressed expression, --- binding, -+- dissociation, ..> indirect effect, -/- lost interaction, ... state change.
- Sulfate/Thiosulfate is linked to the complex of cysA + cysW + cysT + EJA05_08785 [cysP] (relation type not given)
- Orthophosphate is linked to the complex of EJA05_27705 [pstB] + pstA + EJA05_27715 [pstC] + EJA05_27720 [pstS]/EJA05_12340 [pstS] (relation type not given)
- L-Lysine/L-Arginine/L-Ornithine is linked to the complex of EJA05_09910 [hisQ] + hisM + EJA05_09900 [hisP] (relation type not given)
- Orthophosphoric monoester is linked to the complex of EJA05_23440 [phnC] + phnE/EJA05_23435 [phnE] + EJA05_23445 [phnD]/EJA05_12970 [phnD] (relation type not given)
- L-Histidine is linked to the complex of EJA05_09900 [hisP] + EJA05_09910 [hisQ] + hisM + EJA05_09915 [hisJ] (relation type not given)
- Taurine is linked to the complex of EJA05_27050 [tauB] + tauC + tauA (relation type not given)
- Alkanesulfonate is linked to the complex of EJA05_27290 [ssuB] group (EJA05_27290 [ssuB], EJA05_00910 [ssuB], EJA05_00925 [ssuB], EJA05_01265 [ssuB], EJA05_11835 [ssuB]) + ssuC group (ssuC, EJA05_27285 [ssuC], EJA05_00905 [ssuC], EJA05_00930 [ssuC], EJA05_11840 [ssuC], EJA05_11845 [ssuC]) + EJA05_27295 [ssuA] group (EJA05_27295 [ssuA], EJA05_00900 [ssuA], EJA05_00935 [ssuA], EJA05_01250 [ssuA], EJA05_11945 [ssuA], EJA05_14875 [ssuA]) (relation type not given)
- L-Glutamate/L-Aspartate is linked to the complex of EJA05_05820 [gltL] + EJA05_05830 [gltJ] + EJA05_05825 [gltK] + EJA05_05835 [gltI] (relation type not given)
- Fe3+ is linked to the complex of EJA05_26850 [afuC]/EJA05_05875 [afuC] + EJA05_25430 [afuB]/EJA05_26845 [afuB]/EJA05_01070 [afuB] + EJA05_25425 [afuA]/EJA05_26840 [afuA]/EJA05_01065 [afuA] (relation type not given)
- Molybdate is linked to the complex of modC + modB + modA (relation type not given)
- L-Cystine is linked to the complex of yecC + EJA05_27085 [tcyB] + EJA05_26955 [tcyA]/EJA05_27080 [tcyA] (relation type not given)
- L-Amino acid is linked to the complex of EJA05_04880 [aapP] + EJA05_04875 [aapM] + EJA05_04870 [aapQ] + EJA05_04865 [aapJ] (relation type not given)
- Lipoprotein is linked to the complex of lolD + EJA05_09175 [lolC_E_F]/EJA05_09185 [lolC_E_F] (relation type not given)
- Putrescine is linked to the complex of EJA05_01175 [potI] + potA + EJA05_18880 [potF] group (EJA05_18880 [potF], EJA05_23015 [potF], EJA05_27785 [potF], EJA05_01155 [potF], EJA05_01160 [potF], EJA05_04480 [potF], EJA05_15265 [potF], EJA05_16605 [potF]) + EJA05_01170 [potH] (relation type not given)
- L-Arginine/L-Ornithine is linked to the complex of EJA05_20385 [aotP]/EJA05_16275 [aotP] + EJA05_20395 [aotQ]/EJA05_16260 [aotQ] + EJA05_20390 [aotM]/EJA05_16265 [aotM] + EJA05_20400 [aotJ]/EJA05_04840 [aotJ]/EJA05_16255 [aotJ] (relation type not given)
- Lipopolysaccharide is linked to the complex of lptB + lptG + lptF (relation type not given)
- Heme is linked to the complex of ccmA + ccmB + EJA05_08655 [ccmC] (relation type not given)
- Maltose/Maltodextrin is linked to ugpC (relation type not given)
- Betaine/Choline/L-Proline is linked to the complex of choV/EJA05_10710 [proV] + choW/EJA05_10705 [proW]/EJA05_12080 [proW] + choX group (choX, EJA05_20940 [proX], EJA05_10700 [proX], EJA05_12085 [proX]) (relation type not given)
- Betaine/Choline/L-Proline is linked to the complex of EJA05_23040 [opuA] + EJA05_23025 [opuBD]/EJA05_23035 [opuBD] + EJA05_23030 [opuC] (relation type not given)
- Galactose oligosaccharide/Cyclomaltodextrin/Maltodextrin is linked to ugpC (relation type not given)
- L-Lysine/L-Arginine/L-Ornithine is linked to the complex of EJA05_01515 [putative lysine/arginine/ornithine/histidine/octopine transport system permease protein] + EJA05_01525 [putative lysine/arginine/ornithine/histidine/octopine transport system ATP-binding protein] + EJA05_01510 [putative lysine/arginine/ornithine/histidine/octopine transport system permease protein] + EJA05_01520 [putative lysine/arginine/ornithine/histidine/octopine transport system substrate-binding protein] (relation type not given)
- L-Valine/L-Leucine/L-Isoleucine is linked to the complex of EJA05_25330 [livF]/EJA05_06285 [livF] + EJA05_25335 [livG]/EJA05_06290 [livG] + livM/EJA05_06295 [livM] + livH/EJA05_25345 [livH] + EJA05_25350 [livK]/EJA05_06310 [livK] (relation type not given)
- Melibiose/Raffinose/Isomaltotriose is linked to ugpC (relation type not given)
- Mannitol/D-Sorbitol is linked to ugpC (relation type not given)
- D-Methionine is linked to the complex of EJA05_27115 [metN]/EJA05_00360 [metN] + EJA05_27120 [metI]/EJA05_00355 [metI] + EJA05_27020 [metQ]/EJA05_27110 [metQ]/EJA05_00350 [metQ] (relation type not given)
- Urea is linked to the complex of urtE + urtD + urtC + urtB + urtA (relation type not given)
- Sucrose/Maltose/alpha,alpha-Trehalose is linked to ugpC (relation type not given)
- Dipeptide/Heme/5-Aminolevulinate is linked to the complex of EJA05_22995 [dppF] + EJA05_22990 [dppD] + EJA05_22985 [dppC] + EJA05_22980 [dppB] + EJA05_22960 [dppA] group (EJA05_22960 [dppA], EJA05_22965 [dppA], EJA05_22975 [dppA], EJA05_27490 [dppA]) (relation type not given)
- Cellobiose is linked to ugpC (relation type not given)
- alpha-1,5-L-Arabinobiose/alpha-1,5-L-Arabinotriose/alpha-1,5-L-Arabinotetraose is linked to ugpC (relation type not given)
- Chitobiose is linked to ugpC (relation type not given)
- Phospholipid is linked to the complex of EJA05_22755 [mlaF]/EJA05_00505 [mlaF] + mlaE/EJA05_00510 [mlaE] + EJA05_22740 [mlaC] + mlaD/EJA05_00500 [mlaD] + EJA05_22735 [mlaB] (relation type not given)
- Vitamin B12 is linked to EJA05_03110 [btuF] (relation type not given)
- D-Glucose/D-Mannose is linked to the complex of ugpC + EJA05_22475 [gtsC] + EJA05_22480 [gtsB] + EJA05_22490 [gtsA] (relation type not given)
- Zinc cation is linked to the complex of znuC/EJA05_11330 [znuC] + znuB/EJA05_11325 [znuB] + EJA05_00390 [znuA]/EJA05_11335 [znuA] (relation type not given)
- AI-2/D-Ribose/D-Xylose is linked to the complex of EJA05_18490 [rbsA] + EJA05_18485 [rbsC] + EJA05_18495 [rbsB] (relation type not given)
- Glycerol is linked to the complex of EJA05_09935 [glpS] + EJA05_09950 [glpQ] + EJA05_09945 [glpP] + EJA05_09960 [glpV] + EJA05_09940 [glpT] (relation type not given)

Genes
- EJA05_08785: sulfate ABC transporter substrate-binding protein [K02048]
- EJA05_01205: sulfate ABC transporter substrate-binding protein [K23163]
- cysT (EJA05_01210): sulfate ABC transporter permease subunit CysT [K02046]
- cysW (EJA05_01215): sulfate ABC transporter permease subunit CysW [K02047]
- cysA (EJA05_01220): sulfate ABC transporter ATP-binding protein [K02045; EC 7.3.2.3]
- tauA (EJA05_27045): taurine ABC transporter substrate-binding protein [K15551]
- tauC (EJA05_27055): taurine ABC transporter permease TauC [K15552]
- EJA05_27050: taurine ABC transporter ATP-binding subunit [K10831; EC 7.6.2.7]
- EJA05_27295: ABC transporter substrate-binding protein [K15553]
- EJA05_00900: nitrate ABC transporter substrate-binding protein [K15553]
- EJA05_00935: nitrate ABC transporter substrate-binding protein [K15553]
- EJA05_01250: sulfonate ABC transporter substrate-binding protein [K15553]
- EJA05_11945: nitrate ABC transporter substrate-binding protein [K15553]
- EJA05_14875: aliphatic sulfonate ABC transporter substrate-binding protein [K15553]
- EJA05_27285: ABC transporter permease [K15554]
- EJA05_00905: ABC transporter permease [K15554]
- EJA05_00930: ABC transporter permease [K15554]
- ssuC (EJA05_01260): aliphatic sulfonate ABC transporter permease SsuC [K15554]
- EJA05_11840: ABC transporter permease [K15554]
- EJA05_11845: ABC transporter permease [K15554]
- EJA05_27290: ABC transporter ATP-binding protein [K15555; EC 7.6.2.14]
- EJA05_00910: ABC transporter ATP-binding protein [K15555; EC 7.6.2.14]
- EJA05_00925: ABC transporter ATP-binding protein [K15555; EC 7.6.2.14]
- EJA05_01265: aliphatic sulfonates ABC transporter ATP-binding protein [K15555; EC 7.6.2.14]
- EJA05_11835: ABC transporter ATP-binding protein [K15555; EC 7.6.2.14]
- modA (EJA05_17015): molybdate ABC transporter substrate-binding protein [K02020]
- modB (EJA05_17020): molybdate ABC transporter permease subunit [K02018]
- modC (EJA05_17025): molybdenum ABC transporter ATP-binding protein [K02017; EC 7.3.2.5]
- EJA05_25425: extracellular solute-binding protein [K02012]
- EJA05_26840: putative 2-aminoethylphosphonate ABC transporter substrate-binding protein [K02012]
- EJA05_01065: extracellular solute-binding protein [K02012]
- EJA05_25430: iron ABC transporter permease [K02011]
- EJA05_26845: putative 2-aminoethylphosphonate ABC transporter permease subunit [K02011]
- EJA05_01070: iron ABC transporter permease [K02011]
- EJA05_26850: putative 2-aminoethylphosphonate ABC transporter ATP-binding protein [K02010; EC 7.2.2.7]
- EJA05_05875: ABC transporter ATP-binding protein [K02010; EC 7.2.2.7]
- EJA05_18880: extracellular solute-binding protein [K11073]
- EJA05_23015: polyamine ABC transporter substrate-binding protein [K11073]
- EJA05_27785: polyamine ABC transporter substrate-binding protein [K11073]
- EJA05_01155: polyamine ABC transporter substrate-binding protein [K11073]
- EJA05_01160: polyamine ABC transporter substrate-binding protein [K11073]
- EJA05_04480: extracellular solute-binding protein [K11073]
- EJA05_15265: polyamine ABC transporter substrate-binding protein [K11073]
- EJA05_16605: extracellular solute-binding protein [K11073]
- EJA05_01175: ABC transporter permease subunit [K11074]
- EJA05_01170: ABC transporter permease subunit [K11075]
- potA (EJA05_01165): polyamine ABC transporter ATP-binding protein [K11076; EC 7.6.2.16]
- EJA05_20940: glycine betaine ABC transporter substrate-binding protein [K02002]
- choX (EJA05_00170): choline ABC transporter substrate-binding protein [K02002]
- choX (EJA05_01615): choline ABC transporter substrate-binding protein [K02002]
- choX (EJA05_01650): choline ABC transporter substrate-binding protein [K02002]
- EJA05_10700: ABC transporter substrate-binding protein [K02002]
- EJA05_12085: ABC transporter substrate-binding protein [K02002]
- choW (EJA05_01610): choline ABC transporter permease subunit [K02001]
- EJA05_10705: proline/glycine betaine ABC transporter permease [K02001]
- EJA05_12080: ABC transporter permease subunit [K02001]
- choV (EJA05_01605): choline ABC transporter ATP-binding protein [K02000; EC 7.6.2.9]
- EJA05_10710: glycine betaine/L-proline ABC transporter ATP-binding protein [K02000; EC 7.6.2.9]
- EJA05_23030: glycine betaine ABC transporter substrate-binding protein [K05845]
- EJA05_23025: ABC transporter permease [K05846]
- EJA05_23035: ABC transporter permease [K05846]
- EJA05_23040: ABC transporter ATP-binding protein [K05847; EC 7.6.2.9]
- ugpC (EJA05_22470): sn-glycerol-3-phosphate ABC transporter ATP-binding protein UgpC [K10112; EC 7.5.2.-]
- EJA05_22740: ABC transporter substrate-binding protein [K07323]
- mlaD (EJA05_22745): outer membrane lipid asymmetry maintenance protein MlaD [K02067]
- EJA05_00500: MCE family protein [K02067]
- mlaE (EJA05_22750): lipid asymmetry maintenance ABC transporter permease subunit MlaE [K02066]
- EJA05_00510: MlaE family lipid ABC transporter permease subunit [K02066]
- EJA05_22735: STAS domain-containing protein [K07122]
- EJA05_22755: ATP-binding cassette domain-containing protein [K02065]
- EJA05_00505: ATP-binding cassette domain-containing protein [K02065]
- EJA05_22490: carbohydrate ABC transporter substrate-binding protein [K17315]
- EJA05_22480: sugar ABC transporter permease [K17316]
- EJA05_22475: carbohydrate ABC transporter permease [K17317]
- EJA05_18495: sugar ABC transporter substrate-binding protein [K10439]
- EJA05_18485: ABC transporter permease [K10440]
- EJA05_18490: sugar ABC transporter ATP-binding protein [K10441; EC 7.5.2.7]
- EJA05_18470: D-ribose pyranase [K06726; EC 5.4.99.62]
- EJA05_09960: carbohydrate ABC transporter substrate-binding protein [K17321]
- EJA05_09945: sugar ABC transporter permease [K17322]
- EJA05_09950: carbohydrate ABC transporter permease [K17323]
- EJA05_09935: ABC transporter ATP-binding protein [K17324]
- EJA05_09940: ABC transporter ATP-binding protein [K17325]
- EJA05_27720: phosphate ABC transporter substrate-binding protein PstS [K02040]
- EJA05_12340: hypothetical protein [K02040]
- EJA05_27715: ABC transporter permease subunit [K02037]
- pstA (EJA05_27710): phosphate ABC transporter permease PstA [K02038]
- EJA05_27705: phosphate ABC transporter ATP-binding protein [K02036; EC 7.3.2.1]
- EJA05_23445: putative selenate ABC transporter substrate-binding protein [K02044]
- EJA05_12970: phosphate/phosphite/phosphonate ABC transporter substrate-binding protein [K02044]
- phnE (EJA05_23430): phosphonate ABC transporter, permease protein PhnE [K02042]
- EJA05_23435: ABC transporter permease subunit [K02042]
- EJA05_23440: ATP-binding cassette domain-containing protein [K02041; EC 7.3.2.2]
- hisM (EJA05_09905): histidine ABC transporter permease HisM [K10015]
- EJA05_09910: ABC transporter permease [K10016]
- EJA05_09900: ATP-binding cassette domain-containing protein [K10017; EC 7.4.2.1]
- EJA05_09915: ABC transporter substrate-binding protein [K10014]
- EJA05_05835: glutamate/aspartate ABC transporter substrate-binding protein [K10001]
- EJA05_05825: ABC transporter permease subunit [K10002]
- EJA05_05830: amino acid ABC transporter permease [K10003]
- EJA05_05820: amino acid ABC transporter ATP-binding protein [K10004; EC 7.4.2.1]
- EJA05_04865: amino acid ABC transporter substrate-binding protein [K09969]
- EJA05_04870: amino acid ABC transporter permease [K09970]
- EJA05_04875: amino acid ABC transporter permease [K09971]
- EJA05_04880: amino acid ABC transporter ATP-binding protein [K09972; EC 7.4.2.1]
- EJA05_26955: transporter substrate-binding domain-containing protein [K02424]
- EJA05_27080: cystine ABC transporter substrate-binding protein [K02424]
- EJA05_27085: cystine ABC transporter permease [K10009]
- yecC (EJA05_27090): L-cystine ABC transporter ATP-binding protein YecC [K10010; EC 7.4.2.1]
- EJA05_20400: ABC transporter substrate-binding protein [K10022]
- EJA05_04840: ABC transporter substrate-binding protein [K10022]
- EJA05_16255: ABC transporter substrate-binding protein [K10022]
- EJA05_20390: ABC transporter permease [K10023]
- EJA05_16265: ABC transporter permease [K10023]
- EJA05_20395: ABC transporter permease [K10024]
- EJA05_16260: ABC transporter permease subunit [K10024]
- EJA05_20385: ATP-binding cassette domain-containing protein [K10025; EC 7.4.2.1]
- EJA05_16275: ATP-binding cassette domain-containing protein [K10025; EC 7.4.2.1]
- EJA05_01520: transporter substrate-binding domain-containing protein [K23055]
- EJA05_01515: ABC transporter permease [K23056]
- EJA05_01510: ABC transporter permease [K23057]
- EJA05_01525: ABC transporter ATP-binding protein [K23058; EC 7.4.2.1]
- EJA05_25350: branched-chain amino acid ABC transporter substrate-binding protein [K01999]
- EJA05_06310: branched-chain amino acid ABC transporter substrate-binding protein [K01999]
- EJA05_25345: branched-chain amino acid ABC transporter permease LivH [K01997]
- livH (EJA05_06300): high-affinity branched-chain amino acid ABC transporter permease LivH [K01997]
- livM (EJA05_25340): high-affinity branched-chain amino acid ABC transporter permease LivM [K01998]
- EJA05_06295: high-affinity branched-chain amino acid ABC transporter permease LivM [K01998]
- EJA05_25335: ATP-binding cassette domain-containing protein [K01995]
- EJA05_06290: ABC transporter ATP-binding protein [K01995]
- EJA05_25330: ABC transporter ATP-binding protein [K01996]
- EJA05_06285: ATP-binding cassette domain-containing protein [K01996]
- EJA05_27020: ABC transporter substrate-binding protein [K02073]
- EJA05_27110: MetQ/NlpA family ABC transporter substrate-binding protein [K02073]
- EJA05_00350: ABC transporter substrate-binding protein [K02073]
- EJA05_27120: ABC transporter permease [K02072]
- EJA05_00355: ABC transporter permease [K02072]
- EJA05_27115: methionine ABC transporter ATP-binding protein [K02071]
- EJA05_00360: methionine ABC transporter ATP-binding protein [K02071]
- urtA (EJA05_25220): urea ABC transporter substrate-binding protein [K11959]
- urtB (EJA05_25225): urea ABC transporter permease subunit UrtB [K11960]
- urtC (EJA05_25230): urea ABC transporter permease subunit UrtC [K11961]
- urtD (EJA05_25235): urea ABC transporter ATP-binding protein UrtD [K11962]
- urtE (EJA05_25240): urea ABC transporter ATP-binding subunit UrtE [K11963]
- EJA05_22960: ABC transporter substrate-binding protein [K12368]
- EJA05_22965: ABC transporter substrate-binding protein [K12368]
- EJA05_22975: ABC transporter substrate-binding protein [K12368]
- EJA05_27490: ABC transporter substrate-binding protein [K12368]
- EJA05_22980: ABC transporter permease subunit [K12369]
- EJA05_22985: ABC transporter permease subunit [K12370]
- EJA05_22990: ABC transporter ATP-binding protein [K12371]
- EJA05_22995: ABC transporter ATP-binding protein [K12372]
- EJA05_19170: ABC transporter substrate-binding protein [K13893]
- EJA05_19175: ABC transporter substrate-binding protein [K13893]
- EJA05_13860: ABC transporter substrate-binding protein [K13893]
- yejB (EJA05_19180): microcin C ABC transporter permease YejB [K13894]
- yejB (EJA05_13865): microcin C ABC transporter permease YejB [K13894]
- EJA05_19185: ABC transporter permease [K13895]
- EJA05_13870: ABC transporter permease [K13895]
- EJA05_19190: ABC transporter ATP-binding protein [K13896]
- EJA05_03110: cobalamin-binding protein [K06858]
- EJA05_00390: zinc ABC transporter substrate-binding protein [K09815]
- EJA05_11335: ABC transporter substrate-binding protein [K09815]
- znuB (EJA05_00375): zinc ABC transporter permease subunit ZnuB [K09816]
- EJA05_11325: metal ABC transporter permease [K09816]
- znuC (EJA05_00380): zinc ABC transporter ATP-binding protein ZnuC [K09817; EC 7.2.2.20]
- EJA05_11330: metal ABC transporter ATP-binding protein [K09817; EC 7.2.2.20]
- EJA05_09175: lipoprotein-releasing ABC transporter permease subunit [K09808]
- EJA05_09185: lipoprotein-releasing ABC transporter permease subunit [K09808]
- lolD (EJA05_09180): lipoprotein-releasing ABC transporter ATP-binding protein LolD [K09810; EC 7.6.2.-]
- ccmD (EJA05_08660): heme exporter protein CcmD [K02196]
- EJA05_08655: heme ABC transporter permease [K02195]
- ccmB (EJA05_08650): heme exporter protein CcmB [K02194]
- ccmA (EJA05_08645): cytochrome c biogenesis heme-transporting ATPase CcmA [K02193; EC 7.6.2.5]
- lptF (EJA05_22630): LPS export ABC transporter permease LptF [K07091]
- lptG (EJA05_22625): LPS export ABC transporter permease LptG [K11720]
- lptB (EJA05_22780): LPS export ABC transporter ATP-binding protein [K06861; EC 7.5.2.5]
- EJA05_26680: ABC transporter permease [K09811]
- ftsE (EJA05_26685): cell division ATP-binding protein FtsE [K09812]
- msbA (EJA05_25650): lipid A export permease/ATP-binding protein MsbA [K11085; EC 7.5.2.6]
- EJA05_02900: peptidase domain-containing ABC transporter [K13409]
- EJA05_20710: ABC transporter ATP-binding protein [K18893]
- EJA05_15485: ABC transporter ATP-binding protein [K18893]
- EJA05_20595: type I secretion system permease/ATPase [K12541]
- EJA05_24480: type I secretion system permease/ATPase [K12536]
- EJA05_07810: type I secretion system permease/ATPase [K12536]
- EJA05_11020: type I secretion system permease/ATPase [K12536]
- EJA05_17505: ATP-binding cassette domain-containing protein [K16012]
- cydD (EJA05_17500): thiol reductant ABC exporter subunit CydD [K16013]
- macB (EJA05_19510): MacB family efflux pump subunit [K05685; EC 7.6.2.-]
- EJA05_17715: cyclic peptide export ABC transporter [K06159]
- EJA05_11410: cyclic peptide export ABC transporter [K06160]
- EJA05_09740: ABC transporter ATP-binding protein/permease [K02471]
